7,8-dihydroneopterin triphosphate biosynthesis in Patiriisocius marinus

Class: Cofactor biosynthesis. Proteins placed by automatic annotation (unreviewed entries).

Sub-pathway: 7,8-dihydroneopterin triphosphate from GTP
Step 1 of 1: GTP cyclohydrolase I (EC 3.5.4.16). Genes: folE (ULMA_13680, A0A5J4IZM3), folE2 (ULMA_29310, A0A5J4J4K9)
  GTP + H2O = 7,8-dihydroneopterin 3'-triphosphate + formate + H(+) [RHEA:17473]
